Vesicle trafficking > exocytic trafficking > Exocyst complex > component EXO84
Vanilla planifolia, MapMan bin assignment (PLAZA 5.0)

Identifier: 22.5.1.8
Parent bin: Vesicle trafficking > exocytic trafficking > Exocyst complex

Genes assigned to this bin (4):
- HPP92_012835
- HPP92_012437
- HPP92_010125
- HPP92_012533
